Fe-Mo cofactor biosynthesis in Sinanaerobacter chloroacetimidivorans

Class: Cofactor biosynthesis. Proteins placed by automatic annotation (unreviewed entries).

Other members. Genes: KCX82_16450 (A0A8J7W2W9), KCX82_11615 (A0A8J7W358), KCX82_14380 (A0A8J7W4Q9), nifB (KCX82_07590, A0A8J8B106), nifE (KCX82_07595, A0A8J8B2Y3)
